One subsystem of AGORA2 Bacteroides cellulosilyticus ERR2230100, a genome-scale metabolic model of Bacteroides cellulosilyticus ERR2230100, version 2.01: 20 reactions and 20 genes.

1. Deoxyribokinase, EC 2.7.1.15
   ATP + 2-deoxy-D-ribose -> 2-deoxy-D-ribose 5-phosphate(2-) + ADP + H+  (cytosol)
   Genes: ERR2230100.contigs.RAST.CDS.3945 or ERR2230100.contigs.RAST.CDS.1255 or ERR2230100.contigs.RAST.CDS.552

2. 2-Deoxy-D-ribose-5-phosphate acetaldehyde-lyase, EC 4.1.2.4
   2-deoxy-D-ribose 5-phosphate(2-) <-> Acetaldehyde + Glyceraldehyde 3-phosphate  (cytosol)
   Genes: ERR2230100.contigs.RAST.CDS.2745

3. Transaldolase, EC 2.2.1.2
   Glyceraldehyde 3-phosphate + Sedoheptulose 7-phosphate <-> D-Erythrose 4-phosphate + D-Fructose 6-phosphate  (cytosol)
   Genes: ERR2230100.contigs.RAST.CDS.884

4. Sedoheptulose 1,7-bisphosphate D-glyceraldehyde-3-phosphate-lyase, EC 4.1.2.13
   Sedoheptulose 1,7-bisphosphate <-> Dihydroxyacetone phosphate + D-Erythrose 4-phosphate  (cytosol)
   Genes: (ERR2230100.contigs.RAST.CDS.309 or ERR2230100.contigs.RAST.CDS.4340) or ERR2230100.contigs.RAST.CDS.1861

5. Transketolase, EC 2.2.1.1
   D-Erythrose 4-phosphate + D-xylulose 5-phosphate(2-) <-> D-Fructose 6-phosphate + Glyceraldehyde 3-phosphate  (cytosol)
   Genes: ERR2230100.contigs.RAST.CDS.4614

6. Transketolase, EC 2.2.1.1
   alpha-D-Ribose 5-phosphate + D-xylulose 5-phosphate(2-) <-> Glyceraldehyde 3-phosphate + Sedoheptulose 7-phosphate  (cytosol)
   Genes: ERR2230100.contigs.RAST.CDS.4614

7. ATPSedoheptulose 7-phosphate 1-phosphotransferase, EC 2.7.1.11
   ATP + Sedoheptulose 7-phosphate -> ADP + H+ + Sedoheptulose 1,7-bisphosphate  (cytosol)
   Genes: ERR2230100.contigs.RAST.CDS.4773 or ERR2230100.contigs.RAST.CDS.3522

8. 2-dehydro-3-deoxy-phosphogluconate aldolase, EC 4.1.2.14
   2-Dehydro-3-deoxy-D-gluconate 6-phosphate -> Glyceraldehyde 3-phosphate + Pyruvate  (cytosol)

9. beta-D-Glucose-6-phosphateNADP+ 1-oxoreductase, EC 1.1.1.49
   beta-D-glucose 6-phosphate + NADP+ <-> 6-phospho-D-glucono-1,5-lactone + H+ + NADPH  (cytosol)
   Genes: ERR2230100.contigs.RAST.CDS.2059

10. 6-Phosphogluconolactonase, EC 3.1.1.31
   6-phospho-D-glucono-1,5-lactone + H2O -> 6-Phospho-D-gluconate + H+  (cytosol)
   Genes: ERR2230100.contigs.RAST.CDS.2058

11. Phosphogluconate Dehydrogenase, EC 1.1.1.351, 1.1.1.44
   6-Phospho-D-gluconate + NADP+ -> CO2 + NADPH + D-ribulose 5-phosphate(2-)  (cytosol)
   Genes: ERR2230100.contigs.RAST.CDS.2060

12. Ribulose 5-Phosphate 3-Epimerase, EC 5.1.3.1
   D-ribulose 5-phosphate(2-) <-> D-xylulose 5-phosphate(2-)  (cytosol)
   Genes: ERR2230100.contigs.RAST.CDS.3066

13. Ribose-5-Phosphate Isomerase, EC 5.3.1.6
   alpha-D-Ribose 5-phosphate <-> D-ribulose 5-phosphate(2-)  (cytosol)
   Genes: ERR2230100.contigs.RAST.CDS.5703 or ERR2230100.contigs.RAST.CDS.4613

14. phosphogluconate dehydrogenase, NAD-dependent
   6-Phospho-D-gluconate + NAD+ -> CO2 + NADH + D-ribulose 5-phosphate(2-)  (cytosol)
   Genes: ERR2230100.contigs.RAST.CDS.2060

15. glucose 6-phosphate dehydrogenase
   D-Glucose 6-phosphate + NADP+ -> 6-phospho-D-glucono-1,5-lactone + H+ + NADPH  (cytosol)
   Genes: ERR2230100.contigs.RAST.CDS.2059

16. Ribokinase, EC 2.7.1.15
   ATP + D-ribose -> ADP + H+ + alpha-D-Ribose 5-phosphate  (cytosol)
   Genes: ERR2230100.contigs.RAST.CDS.1255 or ERR2230100.contigs.RAST.CDS.3945 or ERR2230100.contigs.RAST.CDS.552

17. Phosphoribosylpyrophosphate Synthetase, EC 2.7.6.1
   ATP + alpha-D-Ribose 5-phosphate <-> AMP + H+ + 5-Phospho-alpha-D-ribose 1-diphosphate  (cytosol)
   Genes: ERR2230100.contigs.RAST.CDS.5660

18. D-Ribulokinase, EC 2.7.1.47
   ATP + D-ribulose -> ADP + H+ + D-ribulose 5-phosphate(2-)  (cytosol)
   Genes: ERR2230100.contigs.RAST.CDS.4617

19. L-ribulokinase (L-ribulose), EC 2.7.1.16
   ATP + L-Ribulose -> ADP + H+ + L-Ribulose 5-phosphate  (cytosol)
   Genes: ERR2230100.contigs.RAST.CDS.4617

20. Xylulokinase, EC 2.7.1.17
   ATP + D-xylulose -> ADP + H+ + D-xylulose 5-phosphate(2-)  (cytosol)
   Genes: ERR2230100.contigs.RAST.CDS.5609

Subsystem: Pentose phosphate pathway